L-lysine biosynthesis via DAP pathway in Gloeomargarita lithophora Alchichica-D10

Class: Amino-acid biosynthesis. Proteins placed by automatic annotation (unreviewed entries).

Sub-pathway: (S)-tetrahydrodipicolinate from L-aspartate
Step 1 of 4: aspartate kinase (EC 2.7.2.4). Genes: lysC (GlitD10_2289, A0A1J0AFC0)
  L-aspartate + ATP = 4-phospho-L-aspartate + ADP [RHEA:23776]
Step 2 of 4: aspartate-semialdehyde dehydrogenase (EC 1.2.1.11). Genes: asd (GlitD10_1099, A0A1J0ABW4)
  L-aspartate 4-semialdehyde + phosphate + NADP(+) = 4-phospho-L-aspartate + NADPH + H(+) [RHEA:24284]
Step 3 of 4: 4-hydroxy-tetrahydrodipicolinate synthase (EC 4.3.3.7). Genes: dapA (GlitD10_1000, A0A1J0ABL0)
  L-aspartate 4-semialdehyde + pyruvate = (2S,4S)-4-hydroxy-2,3,4,5-tetrahydrodipicolinate + H2O + H(+) [RHEA:34171]
Step 4 of 4: 4-hydroxy-tetrahydrodipicolinate reductase (EC 1.17.1.8). Genes: dapB (GlitD10_2956, A0A1J0AH97)
  (S)-2,3,4,5-tetrahydrodipicolinate + NAD(+) + H2O = (2S,4S)-4-hydroxy-2,3,4,5-tetrahydrodipicolinate + NADH + H(+) [RHEA:35323]
  (S)-2,3,4,5-tetrahydrodipicolinate + NADP(+) + H2O = (2S,4S)-4-hydroxy-2,3,4,5-tetrahydrodipicolinate + NADPH + H(+) [RHEA:35331]

Sub-pathway: LL-2,6-diaminopimelate from (S)-tetrahydrodipicolinate (aminotransferase route)
Step 1 of 1: LL-diaminopimelate aminotransferase (EC 2.6.1.83). Genes: dapL (GlitD10_2138, A0A1J0AEY9)
  (2S,6S)-2,6-diaminopimelate + 2-oxoglutarate = (S)-2,3,4,5-tetrahydrodipicolinate + L-glutamate + H2O + H(+) [RHEA:23988]

Sub-pathway: DL-2,6-diaminopimelate from LL-2,6-diaminopimelate
Step 1 of 1: diaminopimelate epimerase (EC 5.1.1.7). Genes: dapF (GlitD10_2034, A0A1J0AEM0)
  (2S,6S)-2,6-diaminopimelate = meso-2,6-diaminopimelate [RHEA:15393]

Sub-pathway: L-lysine from DL-2,6-diaminopimelate
Step 1 of 1: diaminopimelate decarboxylase (EC 4.1.1.20). Genes: lysA (GlitD10_2211, A0A1J0AF31)
  meso-2,6-diaminopimelate + H(+) = L-lysine + CO2 [RHEA:15101]
